Organism: Beta vulgaris subsp. vulgaris
Source: MapMan bin assignment (MapMan store resource 534)

Genes assigned to this bin (2):
- bv4_074740_miaa
- bv8_184280_guso

MapMan bin: Photosynthesis > photorespiration > phosphoglycolate phosphatase
Identifier: 1.3.1
Parent bin: Photosynthesis > photorespiration
